Biotin biosynthesis in Sulfurivirga caldicuralii

Class: Cofactor biosynthesis. Proteins placed by automatic annotation (unreviewed entries).

Sub-pathway: 7,8-diaminononanoate from 8-amino-7-oxononanoate (SAM route)
Step 1 of 1: adenosylmethionine--8-amino-7-oxononanoate transaminase (EC 2.6.1.62). Genes: bioA (SAMN05443662_0226, A0A1N6DKG2)
  (8S)-8-amino-7-oxononanoate + S-adenosyl-L-methionine = S-adenosyl-4-methylsulfanyl-2-oxobutanoate + (7R,8S)-7,8-diammoniononanoate [RHEA:16861]

Sub-pathway: biotin from 7,8-diaminononanoate
Step 1 of 2: dethiobiotin synthase (EC 6.3.3.3). Genes: bioD (SAMN05443662_1517, A0A1N6GVJ5)
  (7R,8S)-7,8-diammoniononanoate + CO2 + ATP = (4R,5S)-dethiobiotin + ADP + phosphate + 3 H(+) [RHEA:15805]
Step 2 of 2: biotin synthase (EC 2.8.1.6). Genes: bioB (SAMN05443662_1585, A0A1N6H6W2)
  (4R,5S)-dethiobiotin + (sulfur carrier)-SH + 2 reduced [2Fe-2S]-[ferredoxin] + 2 S-adenosyl-L-methionine = (sulfur carrier)-H + biotin + 2 5'-deoxyadenosine + 2 L-methionine + 2 oxidized [2Fe-2S]-[ferredoxin] [RHEA:22060]

Not placed at a step:
Member: malonyl-[acyl-carrier protein] O-methyltransferase (EC 2.1.1.197). Genes: bioC (SAMN05443662_0058, A0A1N6DDE4)
  malonyl-[ACP] + S-adenosyl-L-methionine = malonyl-[ACP] methyl ester + S-adenosyl-L-homocysteine [RHEA:17105]
Member: 8-amino-7-oxononanoate synthase (EC 2.3.1.47). Genes: bioF (SAMN05443662_1586, A0A1N6H717)
  6-carboxyhexanoyl-[ACP] + L-alanine + H(+) = (8S)-8-amino-7-oxononanoate + holo-[ACP] + CO2 [RHEA:42288]
